Prostaglandin biosynthesis in Phytophthora infestans T30-4

Class: Lipid metabolism. Proteins placed by automatic annotation (unreviewed entries).

Member: prostaglandin-E synthase (EC 5.3.99.3). Genes: PITG_11458 (D0NIT9)
  prostaglandin H2 = prostaglandin E2 [RHEA:12893]
  prostaglandin H2 = (12S)-hydroxy-(5Z,8E,10E)-heptadecatrienoate + malonaldehyde [RHEA:48644]
